Organism: Acer truncatum
Source: MapMan bin assignment (PLAZA 5.0)

Genes assigned to this bin (1):
- Atru.chr5.2699

MapMan bin: Protein biosynthesis > organelle machinery > mitochondrial ribosome > small ribosomal subunit proteome > component mtRPS11
Identifier: 17.7.1.2.9
Parent bin: Protein biosynthesis > organelle machinery > mitochondrial ribosome > small ribosomal subunit proteome
